A KEGG organism pathway
Organism: Notothenia coriiceps (black rockcod) (Eukaryotes > Animals > Fishes > other Teleostei)
Projected from a reference pathway through KEGG orthologs, so not all of it need apply to this organism.

Reactions
  L-Glutamate => 4-Aminobutanoate. L-Glutamate <=> 4-Aminobutanoate + CO2 (R00261, EC 4.1.1.15). Catalysed by glutamate decarboxylase: gad2 (104942371), gad1 (104948271), 104951971.
  L-Glutamate <=> Ammonia + 2-Oxoglutarate. L-Glutamate + NAD+ + H2O <=> 2-Oxoglutarate + Ammonia + NADH + H+ (R00243, EC 1.4.1.3). Catalysed by glutamate dehydrogenase (NAD(P)+): glud1b (104951024).
  L-Glutamate <=> Ammonia + 2-Oxoglutarate. L-Glutamate + NADP+ + H2O <=> 2-Oxoglutarate + Ammonia + NADPH + H+ (R00248, EC 1.4.1.3). Catalysed by glutamate dehydrogenase (NAD(P)+): glud1b.
  L-Glutamate => L-Glutamine. ATP + L-Glutamate + Ammonia <=> ADP + Orthophosphate + L-Glutamine (R00253, EC 6.3.1.2). Catalysed by glutamine synthetase: glula (104941255), 104948992, 104967135.
  L-Glutamine => Ammonia + L-Glutamate. L-Glutamine + H2O <=> L-Glutamate + Ammonia (R00256, EC 3.5.1.2). Catalysed by glutaminase: 104942574, 104949637, gls (104952007), gls2b (104964278).
  Ammonia => Carbamoyl phosphate. 2 ATP + Ammonia + CO2 + H2O <=> 2 ADP + Orthophosphate + Carbamoyl phosphate (R00149, EC 6.3.4.16). Catalysed by carbamoyl-phosphate synthase (ammonia): cps1 (104953308).
  2-Oxoglutaramate => 2-Oxoglutarate. 2-Oxoglutaramate + H2O <=> 2-Oxoglutarate + Ammonia (R00269, EC 3.5.1.3). Catalysed by omega-amidase: 104951984, 104967159.
  L-Glutamine => D-Glucosamine 6-phosphate. L-Glutamine + D-Fructose 6-phosphate <=> L-Glutamate + D-Glucosamine 6-phosphate (R00768, EC 2.6.1.16). Catalysed by glutamine---fructose-6-phosphate transaminase (isomerizing): 104957616, gfpt2 (104965691).
  L-Glutamine => 5-Phosphoribosylamine. 5-Phosphoribosylamine + Diphosphate + L-Glutamate <=> L-Glutamine + 5-Phospho-alpha-D-ribose 1-diphosphate + H2O (R01072, EC 2.4.2.14). Catalysed by amidophosphoribosyltransferase: ppat (104947088).
  Citrate => beta-Citryl-L-glutamate. ATP + Citrate + L-Glutamate <=> ADP + Orthophosphate + beta-Citryl-L-glutamate (R10677, EC 6.3.1.17). Catalysed by beta-citrylglutamate/N-acetylaspartylglutamate synthase: rimkla (104955181).
  L-Alanine <=> Pyruvate. L-Alanine + 2-Oxoglutarate <=> Pyruvate + L-Glutamate (R00258, EC 2.6.1.2). Catalysed by alanine transaminase: 104941148, 104944808, 104951854, 104952184, 104952186, 104953516.
  L-Alanine => Pyruvate. L-Alanine + Glyoxylate <=> Pyruvate + Glycine (R00369, EC 2.6.1.44). Catalysed by alanine-glyoxylate transaminase / (R)-3-amino-2-methylpropionate-pyruvate transaminase: 104961016, agxt2 (104961017); alanine-glyoxylate transaminase / serine-glyoxylate transaminase / serine-pyruvate transaminase: agxta (104941658), agxtb (104957881).
  2-Oxosuccinamate => Oxaloacetate. 2-Oxosuccinamate + H2O <=> Oxaloacetate + Ammonia (R00348, EC 3.5.1.3). Catalysed by omega-amidase: 104951984, 104967159.
  L-Aspartate <=> Oxaloacetate. L-Aspartate + 2-Oxoglutarate <=> Oxaloacetate + L-Glutamate (R00355, EC 2.6.1.1). Catalysed by aspartate aminotransferase, cytoplasmic: got1 (104955140), got1l1 (104963284); aspartate aminotransferase, mitochondrial: 104955437.
  L-Aspartate => Oxaloacetate. L-Aspartate + H2O + Oxygen <=> Oxaloacetate + Ammonia + Hydrogen peroxide (R00357, EC 1.4.3.2). Catalysed by L-amino-acid oxidase: 104942625.
  D-Aspartate => Oxaloacetate. D-Aspartate + H2O + Oxygen <=> Oxaloacetate + Ammonia + Hydrogen peroxide (R00359, EC 1.4.3.1). Catalysed by D-aspartate oxidase: 104963826.
  L-Asparagine => L-Aspartate. L-Asparagine + H2O <=> L-Aspartate + Ammonia (R00485, EC 3.5.1.1). Catalysed by L-asparaginase / beta-aspartyl-peptidase: 104941245.
  L-Aspartate => N-Acetyl-L-aspartate. Acetyl-CoA + L-Aspartate <=> CoA + N-Acetyl-L-aspartate (R00487, EC 2.3.1.17). Catalysed by aspartate N-acetyltransferase: 104959669, 104966448.
  N-Acetyl-L-aspartate => L-Aspartate. N-Acetyl-L-aspartate + H2O <=> Acetate + L-Aspartate (R00488, EC 3.5.1.15). Catalysed by aspartoacylase: aspa (104942045).
  L-Aspartate => N6-(1,2-Dicarboxyethyl)-AMP. GTP + IMP + L-Aspartate <=> GDP + Orthophosphate + N6-(1,2-Dicarboxyethyl)-AMP (R01135, EC 6.3.4.4). Catalysed by adenylosuccinate synthase: 104941035, adss1 (104949709), 104959348.
  N6-(1,2-Dicarboxyethyl)-AMP => Fumarate. N6-(1,2-Dicarboxyethyl)-AMP <=> Fumarate + AMP (R01083, EC 4.3.2.2). Catalysed by adenylosuccinate lyase: adsl (104967844).
  L-Aspartate => N-(L-Arginino)succinate. ATP + L-Citrulline + L-Aspartate <=> AMP + Diphosphate + N-(L-Arginino)succinate (R01954, EC 6.3.4.5). Catalysed by argininosuccinate synthase: ass1 (104953610).
  N-Acetyl-L-aspartate => N-Acetylaspartylglutamate. ATP + N-Acetyl-L-aspartate + L-Glutamate <=> ADP + Orthophosphate + N-Acetylaspartylglutamate (R10678, EC 6.3.2.41). Catalysed by beta-citrylglutamate/N-acetylaspartylglutamate synthase: rimkla.

Compounds on the reference map, across all species
Ammonia; Pyruvate; L-Glutamate; 2-Oxoglutarate; Oxaloacetate; L-Alanine; Succinate; L-Aspartate; L-Glutamine; Fumarate; L-Asparagine; Citrate; Carbamoyl phosphate; Succinate semialdehyde; 4-Aminobutanoate; D-Glucosamine 6-phosphate; D-Aspartate; N-Carbamoyl-L-aspartate; 2-Oxoglutaramate; N-Acetyl-L-aspartate; 2-Oxosuccinamate; 5-Phosphoribosylamine; N-(L-Arginino)succinate; N6-(1,2-Dicarboxyethyl)-AMP; (S)-1-Pyrroline-5-carboxylate; N-Acetylaspartylglutamate; beta-Citryl-L-glutamate; N-Acetylaspartylglutamylglutamate

This pathway is Alanine, aspartate and glutamate metabolism - Notothenia coriiceps (black rockcod).
KEGG pathway ncc00250
Class: Metabolism > Amino acid metabolism

Related pathways
  Glycolysis / Gluconeogenesis; Citrate cycle (TCA cycle); Arginine biosynthesis; Purine metabolism; Pyrimidine metabolism; Glycine, serine and threonine metabolism; Arginine and proline metabolism; Histidine metabolism; beta-Alanine metabolism; D-Amino acid metabolism; Glutathione metabolism; Amino sugar and nucleotide sugar metabolism; Pyruvate metabolism; Glyoxylate and dicarboxylate metabolism; Butanoate metabolism; Nicotinate and nicotinamide metabolism; Pantothenate and CoA biosynthesis; Porphyrin metabolism; Nitrogen metabolism
